Gluconeogenesis in Piedraia hortae CBS 480.64

Class: Carbohydrate biosynthesis. Proteins placed by automatic annotation (unreviewed entries).

Member: triose-phosphate isomerase (EC 5.3.1.1). Genes: K470DRAFT_271825 (A0A6A7BV77), K470DRAFT_208759 (A0A6A7CBM1)
  D-glyceraldehyde 3-phosphate = dihydroxyacetone phosphate [RHEA:18585]
Member: phosphoenolpyruvate carboxykinase (ATP) (EC 4.1.1.49). Genes: K470DRAFT_283112 (A0A6A7BU45)
  oxaloacetate + ATP = phosphoenolpyruvate + ADP + CO2 [RHEA:18617]
Member: pyruvate carboxylase (EC 6.4.1.1). Genes: K470DRAFT_252624 (A0A6A7BRS2)
  hydrogencarbonate + pyruvate + ATP = oxaloacetate + ADP + phosphate + H(+) [RHEA:20844]
